Organism: Hydrogenobacter hydrogenophilus. Proteins placed by automatic annotation (unreviewed entries).

Member: UDP-glucose 4-epimerase (EC 5.1.3.2). Genes: SAMN06265353_0210 (A0A285NP80)
  UDP-alpha-D-glucose = UDP-alpha-D-galactose [RHEA:22168]

Pathway: galactose metabolism (carbohydrate metabolism) in Hydrogenobacter hydrogenophilus.
